Pathway: Glutathione metabolism - Bradyrhizobium amphicarpaeae
KEGG pathway brq00480
Organism: Bradyrhizobium amphicarpaeae (Prokaryotes > Bacteria > Alphaproteobacteria > Bradyrhizobium)
Derived from the reference map by orthology, which does not show that the pathway is active here.
Class: Metabolism > Metabolism of other amino acids

Glutathione biosynthesis, glutamate => glutathione (module M00118, complete in this genome)
1. L-Glutamate => gamma-L-Glutamyl-L-cysteine. ATP + L-Glutamate + L-Cysteine <=> ADP + Orthophosphate + gamma-L-Glutamyl-L-cysteine (R00894, EC 6.3.2.2). Catalysed by glutamate---cysteine ligase: CIT40_02210; glutamate---cysteine ligase / carboxylate-amine ligase: CIT40_11660.
2. gamma-L-Glutamyl-L-cysteine => Glutathione. ATP + gamma-L-Glutamyl-L-cysteine + Glycine <=> ADP + Orthophosphate + Glutathione (R00497, EC 6.3.2.3). Catalysed by glutathione synthase: gshB (CIT40_32105).

Further reactions
  5-Oxoproline => L-Glutamate. ATP + 5-Oxoproline + 2 H2O <=> ADP + Orthophosphate + L-Glutamate (R00251, EC 3.5.2.9). Catalysed by 5-oxoprolinase (ATP-hydrolysing) subunit A: CIT40_15600; 5-oxoprolinase (ATP-hydrolysing) subunit B: pxpB (CIT40_15590); 5-oxoprolinase (ATP-hydrolysing) subunit C: CIT40_15595.
  NADPH + Glutathione disulfide => NADP+ + Glutathione. 2 Glutathione + NADP+ <=> Glutathione disulfide + NADPH + H+ (R00115, EC 1.8.1.7). Catalysed by glutathione reductase (NADPH): gor (CIT40_11635).
  Glutathione => Glutathione disulfide. Hydrogen peroxide + 2 Glutathione <=> Glutathione disulfide + 2 H2O (R00274, EC 1.11.1.9). Catalysed by glutathione peroxidase: CIT40_13450, CIT40_25500.
  Glutathione => Cys-Gly + L-Glutamate. Glutathione + H2O <=> Cys-Gly + L-Glutamate (R00494, EC 3.4.19.13). Catalysed by gamma-glutamyltranspeptidase / glutathione hydrolase: CIT40_05485, ggt (CIT40_06520), CIT40_08835, ggt (CIT40_32560).
  Cys-Gly => Glycine + L-Cysteine. Cys-Gly + H2O <=> L-Cysteine + Glycine (R00899, EC 3.4.11.1). Catalysed by leucyl aminopeptidase: CIT40_13265, CIT40_27945.
  Glutathione + L-Amino acid => (5-L-Glutamyl)-L-amino acid + Cys-Gly. Glutathione + L-Amino acid <=> Cys-Gly + (5-L-Glutamyl)-L-amino acid (R01262, EC 2.3.2.2). Catalysed by gamma-glutamyltranspeptidase / glutathione hydrolase: CIT40_05485, ggt, CIT40_08835.
  RX + Glutathione => R-S-Glutathione. RX + Glutathione <=> Halide + R-S-Glutathione (R03522, EC 2.5.1.18). Catalysed by glutathione S-transferase: gstA (CIT40_02200), CIT40_04410, CIT40_04480, CIT40_05035, CIT40_06985, CIT40_14200, CIT40_14585, CIT40_18125, CIT40_18760, CIT40_20190, CIT40_20515, CIT40_21025, CIT40_25370, CIT40_27160, CIT40_28245, CIT40_30465, CIT40_31890, CIT40_32550.
  R-S-Glutathione => R-S-Cysteinylglycine + L-Glutamate. R-S-Glutathione + H2O <=> R-S-Cysteinylglycine + L-Glutamate (R03916, EC 2.3.2.2). Catalysed by gamma-glutamyltranspeptidase / glutathione hydrolase: CIT40_05485, ggt, CIT40_08835.
  R-S-Cysteinylglycine => S-Substituted L-cysteine + Glycine. R-S-Cysteinylglycine + H2O <=> S-Substituted L-cysteine + Glycine (R04951, EC 3.4.11.1). Catalysed by leucyl aminopeptidase: CIT40_13265, CIT40_27945.
  Glutathione <=> Cys-Gly + 5-Oxoproline (R11861, EC 4.3.2.7). Catalysed by glutathione-specific gamma-glutamylcyclotransferase: CIT40_02815.
  Glutathione => Glutathione disulfide. 2 Glutathione + ROOH <=> Glutathione disulfide + H2O + ROH (R12578, EC 1.11.1.27). Catalysed by glutaredoxin/glutathione-dependent peroxiredoxin: CIT40_28745.
  NADP+ => NADPH. Isocitrate + NADP+ <=> 2-Oxoglutarate + CO2 + NADPH + H+ (R00267, EC 1.1.1.42). Catalysed by isocitrate dehydrogenase: CIT40_20755.
  NADP+ => NADPH. 6-Phospho-D-gluconate + NADP+ <=> D-Ribulose 5-phosphate + CO2 + NADPH + H+ (R01528, EC 1.1.1.44). Catalysed by 6-phosphogluconate dehydrogenase: gnd (CIT40_25630).
  NADP+ => NADPH. beta-D-Glucose 6-phosphate + NADP+ <=> D-Glucono-1,5-lactone 6-phosphate + NADPH + H+ (R02736, EC 1.1.1.363, 1.1.1.49). Catalysed by glucose-6-phosphate 1-dehydrogenase: zwf (CIT40_25635).
  L-Ornithine => Putrescine. L-Ornithine <=> Putrescine + CO2 (R00670, EC 4.1.1.17). Catalysed by ornithine decarboxylase: CIT40_03180, CIT40_10455.

Compounds on the reference map, across all species
NADPH; NADP+; Acetyl-CoA; L-Glutamate; Glycine; Glutathione; Ascorbate; L-Ornithine; L-Cysteine; Glutathione disulfide; Putrescine; L-Amino acid; Spermidine; gamma-L-Glutamyl-L-cysteine; Spermine; RX; Cys-Gly; Cadaverine; 5-Oxoproline; Trypanothione; R-S-Glutathione; Trypanothione disulfide; Bis-gamma-glutamylcystine; (5-L-Glutamyl)-L-amino acid; Dehydroascorbate; S-Substituted L-cysteine; S-Substituted N-acetyl-L-cysteine; R-S-Cysteinylglycine; Glutathionylspermidine; Glutathionylspermine; Bis(glutathionyl)spermine; Bis(glutathionyl)spermine disulfide; Aminopropylcadaverine; Glutathionylaminopropylcadaverine; Homotrypanothione; Homotrypanothione disulfide; Tryparedoxin; Tryparedoxin disulfide

Modules complete in this genome
  Glutathione biosynthesis, glutamate => glutathione (M00118)

Related pathways
  Arginine biosynthesis; Alanine, aspartate and glutamate metabolism; Cysteine and methionine metabolism; Taurine and hypotaurine metabolism; Cyanoamino acid metabolism
